Lipoprotein biosynthesis (signal peptide cleavage) in Marixanthomonas spongiae

Class: Protein modification. Proteins placed by automatic annotation (unreviewed entries).

Other members. Genes: lspA (DDV96_07830, A0A2U0I2H2)
